Clusters of the STRING functional association network
Organism: Citrus sinensis

Histone deacetylation, and Methyl-CpG binding protein MeCP2/MBD4: A0A067D0M8, A0A067D508, A0A067D7Z5, A0A067D8Q2, A0A067D936, A0A067DD48, A0A067DDG6, A0A067DEQ8, A0A067DL77, A0A067DUY9, A0A067DY85, A0A067DZP5, A0A067E3V6, A0A067E948, A0A067EB54, A0A067EBP9, A0A067EBT4, A0A067EBT8, A0A067EHQ8, A0A067EWJ9, A0A067F331, A0A067FB12, A0A067FEK9, A0A067FQK8, A0A067FTJ5, A0A067FYB8, A0A067GCJ3, A0A067GK81, A0A067GUQ6, A0A067H331, A0A067H4P8, A0A067H8T7, A0A067H8W2
Histone deacetylation, and PX domain-containing protein EREX-like: A0A067D0M8, A0A067D7Z5, A0A067DDG6, A0A067DEQ8, A0A067DL77, A0A067DUY9, A0A067DY85, A0A067DZP5, A0A067E3V6, A0A067E948, A0A067EB54, A0A067EBP9, A0A067EBT4, A0A067EBT8, A0A067EHQ8, A0A067EWJ9, A0A067F331, A0A067FB12, A0A067FEK9, A0A067FQK8, A0A067FTJ5, A0A067FYB8, A0A067GK81, A0A067GUQ6, A0A067H331, A0A067H4P8, A0A067H8T7, A0A067H8W2
Mixed, incl. Histone deacetylase activity, and Histone H3 deacetylation: A0A067DL77, A0A067DZP5, A0A067E948, A0A067EB54, A0A067EWJ9, A0A067F331, A0A067FB12, A0A067FTJ5, A0A067GK81, A0A067GUQ6, A0A067H331, A0A067H8T7
Histone H3 deacetylation, and Histone deacetylase activity: A0A067DZP5, A0A067FB12, A0A067FTJ5, A0A067GUQ6, A0A067H8T7
Mixed, incl. Histone deacetylase domain, and Pathogenesis-related homeodomain protein, PHD finger: A0A067DDG6, A0A067DUY9, A0A067DY85, A0A067E3V6, A0A067EBT4, A0A067EBT8, A0A067EHQ8, A0A067FEK9, A0A067H4P8, A0A067H8W2
Histone deacetylase, and Pathogenesis-related homeodomain protein, PHD finger: A0A067DY85, A0A067E3V6, A0A067EBT4, A0A067EBT8, A0A067H8W2
Methyl-CpG DNA binding, and Chromatin organization modifier domain: A0A067EKH7, A0A067FEW7, A0A067FJ95, A0A067G387, A0A067GC97, A0A067GF87, A0A067H6I9
Mixed, incl. Glycoside hydrolase family 17, and SWIB/MDM2 domain: A0A067CYN6, A0A067D2K4, A0A067DCI9, A0A067DET7, A0A067DG65, A0A067DGM1, A0A067DH23, A0A067DJL4, A0A067DK26, A0A067DXE1, A0A067E259, A0A067E5G1, A0A067E9Y9, A0A067ED86, A0A067EDQ2, A0A067EEQ7, A0A067EFI7, A0A067EFT6, A0A067EGY2, A0A067EIR6, A0A067EMP2, A0A067ES25, A0A067ESK2, A0A067EU99, A0A067F536, A0A067F6W7, A0A067FAL0, A0A067FAW1, A0A067FE56, A0A067FF94, A0A067FKG9, A0A067FSH5, A0A067FUN8, A0A067FW85, A0A067FXZ2, A0A067FY75, A0A067G1E2, A0A067G2V4, A0A067G4Q9, A0A067G4T7, A0A067G7P4, A0A067GA79, A0A067GES5, A0A067GF21, A0A067GFP6, A0A067GHE1, A0A067GKJ5, A0A067GMY8, A0A067GQ47, A0A067GUX8, A0A067GV54, A0A067GV57, A0A067GYI2, A0A067GYJ4, A0A067H2W4, A0A067H5X5, A0A067HEH0
Mixed, incl. SWIB/MDM2 domain, and Glycoside hydrolase family 17: A0A067CYN6, A0A067D2K4, A0A067DCI9, A0A067DET7, A0A067DG65, A0A067DGM1, A0A067DH23, A0A067DJL4, A0A067DK26, A0A067DXE1, A0A067E259, A0A067E5G1, A0A067E9Y9, A0A067ED86, A0A067EDQ2, A0A067EEQ7, A0A067EFI7, A0A067EFT6, A0A067EGY2, A0A067EIR6, A0A067EMP2, A0A067ES25, A0A067ESK2, A0A067F536, A0A067F6W7, A0A067FAL0, A0A067FAW1, A0A067FE56, A0A067FF94, A0A067FKG9, A0A067FSH5, A0A067FUN8, A0A067FW85, A0A067FXZ2, A0A067FY75, A0A067G2V4, A0A067G7P4, A0A067GA79, A0A067GES5, A0A067GF21, A0A067GFP6, A0A067GHE1, A0A067GKJ5, A0A067GMY8, A0A067GUX8, A0A067GV54, A0A067GV57, A0A067GYI2, A0A067GYJ4, A0A067H2W4, A0A067HEH0
Mixed, incl. SWIB/MDM2 domain, and Glycoside hydrolase family 17: A0A067CYN6, A0A067D2K4, A0A067DCI9, A0A067DET7, A0A067DG65, A0A067DH23, A0A067DJL4, A0A067DK26, A0A067DXE1, A0A067E259, A0A067E5G1, A0A067E9Y9, A0A067ED86, A0A067EDQ2, A0A067EEQ7, A0A067EFI7, A0A067EFT6, A0A067EGY2, A0A067EIR6, A0A067EMP2, A0A067ES25, A0A067F536, A0A067F6W7, A0A067FAL0, A0A067FAW1, A0A067FE56, A0A067FF94, A0A067FKG9, A0A067FSH5, A0A067FUN8, A0A067FW85, A0A067FXZ2, A0A067FY75, A0A067G2V4, A0A067GA79, A0A067GES5, A0A067GF21, A0A067GFP6, A0A067GHE1, A0A067GUX8, A0A067GV54, A0A067GV57, A0A067GYI2, A0A067GYJ4, A0A067H2W4, A0A067HEH0
Mixed, incl. SWIB/MDM2 domain, and SWI/SNF complex: A0A067CYN6, A0A067D2K4, A0A067DET7, A0A067DH23, A0A067DJL4, A0A067DK26, A0A067DXE1, A0A067E259, A0A067E5G1, A0A067E9Y9, A0A067ED86, A0A067EDQ2, A0A067EEQ7, A0A067EFI7, A0A067EFT6, A0A067EGY2, A0A067EIR6, A0A067EMP2, A0A067F536, A0A067F6W7, A0A067FAL0, A0A067FAW1, A0A067FE56, A0A067FF94, A0A067FKG9, A0A067FSH5, A0A067FUN8, A0A067FXZ2, A0A067FY75, A0A067G2V4, A0A067GA79, A0A067GES5, A0A067GF21, A0A067GFP6, A0A067GHE1, A0A067GUX8, A0A067GV54, A0A067GYI2, A0A067GYJ4, A0A067H2W4, A0A067HEH0
Mixed, incl. SWI/SNF complex, and SWIB/MDM2 domain: A0A067CYN6, A0A067DET7, A0A067DH23, A0A067DJL4, A0A067DK26, A0A067DXE1, A0A067E259, A0A067E5G1, A0A067E9Y9, A0A067ED86, A0A067EDQ2, A0A067EFI7, A0A067EFT6, A0A067EGY2, A0A067EIR6, A0A067F6W7, A0A067FAL0, A0A067FAW1, A0A067FE56, A0A067FF94, A0A067FKG9, A0A067FSH5, A0A067FUN8, A0A067FXZ2, A0A067FY75, A0A067G2V4, A0A067GA79, A0A067GES5, A0A067GF21, A0A067GFP6, A0A067GHE1, A0A067GUX8, A0A067GYI2, A0A067GYJ4, A0A067H2W4, A0A067HEH0
Mixed, incl. SWI/SNF complex, and SWIB/MDM2 domain: A0A067CYN6, A0A067DET7, A0A067DK26, A0A067DXE1, A0A067E259, A0A067E5G1, A0A067E9Y9, A0A067EDQ2, A0A067EFI7, A0A067EFT6, A0A067EGY2, A0A067F6W7, A0A067FAL0, A0A067FAW1, A0A067FE56, A0A067FF94, A0A067FKG9, A0A067FSH5, A0A067FUN8, A0A067FXZ2, A0A067FY75, A0A067G2V4, A0A067GES5, A0A067GF21, A0A067GFP6, A0A067GHE1, A0A067GUX8, A0A067GYI2, A0A067GYJ4, A0A067H2W4, A0A067HEH0
Mixed, incl. SWI/SNF complex, and Actin family: A0A067CYN6, A0A067DK26, A0A067DXE1, A0A067E5G1, A0A067E9Y9, A0A067EDQ2, A0A067EFI7, A0A067EFT6, A0A067F6W7, A0A067FAL0, A0A067FAW1, A0A067FE56, A0A067FKG9, A0A067FSH5, A0A067FUN8, A0A067FXZ2, A0A067FY75, A0A067G2V4, A0A067GES5, A0A067GF21, A0A067GHE1, A0A067GUX8, A0A067GYI2, A0A067GYJ4, A0A067H2W4, A0A067HEH0
Mixed, incl. SWI/SNF complex, and Actin family: A0A067CYN6, A0A067DK26, A0A067E5G1, A0A067EFI7, A0A067EFT6, A0A067FAL0, A0A067FAW1, A0A067FE56, A0A067FKG9, A0A067FSH5, A0A067FXZ2, A0A067FY75, A0A067G2V4, A0A067GES5, A0A067GF21, A0A067GHE1, A0A067GUX8, A0A067GYI2, A0A067GYJ4, A0A067H2W4, A0A067HEH0
SWI/SNF complex, and Actin: A0A067CYN6, A0A067E5G1, A0A067EFI7, A0A067EFT6, A0A067FAL0, A0A067FAW1, A0A067FE56, A0A067FKG9, A0A067FSH5, A0A067FXZ2, A0A067GES5, A0A067GHE1, A0A067GUX8, A0A067GYI2, A0A067GYJ4, A0A067H2W4
SWI/SNF complex, and RMTs methylate histone arginines: A0A067CYN6, A0A067E5G1, A0A067EFI7, A0A067EFT6, A0A067FAW1, A0A067FKG9, A0A067FSH5, A0A067FXZ2, A0A067GES5, A0A067GYJ4, A0A067H2W4
HMGB9-like, ARID/BRIGHT DNA binding domain, and RMTs methylate histone arginines: A0A067CYN6, A0A067FAW1, A0A067FKG9, A0A067FSH5, A0A067GES5
SWI/SNF complex: A0A067EFI7, A0A067EFT6, A0A067FXZ2, A0A067GYJ4, A0A067H2W4
Transcription factor TFIIH holo complex, and Basal transcription factors: A0A067D5E3, A0A067DBZ3, A0A067DE23, A0A067DRN1, A0A067DRX2, A0A067DT13, A0A067DWF5, A0A067DX54, A0A067DYN5, A0A067E024, A0A067E6M4, A0A067E703, A0A067EEN0, A0A067EI12, A0A067EIV6, A0A067EJX3, A0A067EKH4, A0A067ENL6, A0A067EXM4, A0A067EZB2, A0A067F106, A0A067F124, A0A067F4L9, A0A067F8T9, A0A067FAY0, A0A067FI25, A0A067FRA5, A0A067FRJ1, A0A067FT64, A0A067FW41, A0A067G621, A0A067G8L1, A0A067G9E9, A0A067GFE3, A0A067GKE8, A0A067GM61, A0A067GNG5, A0A067GW19, A0A067GYE7, A0A067H6W1
Transcription factor TFIIH holo complex, and Basal transcription factors: A0A067D5E3, A0A067DE23, A0A067DRN1, A0A067DRX2, A0A067DWF5, A0A067DYN5, A0A067E024, A0A067E6M4, A0A067E703, A0A067EEN0, A0A067EI12, A0A067EJX3, A0A067EKH4, A0A067ENL6, A0A067EXM4, A0A067EZB2, A0A067F106, A0A067F124, A0A067F4L9, A0A067F8T9, A0A067FAY0, A0A067FI25, A0A067FRA5, A0A067FRJ1, A0A067FT64, A0A067FW41, A0A067G621, A0A067G8L1, A0A067G9E9, A0A067GFE3, A0A067GM61, A0A067GNG5, A0A067GW19, A0A067GYE7, A0A067H6W1
Basal transcription factors, and RNA polymerase, RBP11-like subunit: A0A067D5E3, A0A067DE23, A0A067DRN1, A0A067DWF5, A0A067DYN5, A0A067E024, A0A067E703, A0A067EEN0, A0A067EKH4, A0A067ENL6, A0A067EXM4, A0A067EZB2, A0A067F106, A0A067F124, A0A067F4L9, A0A067F8T9, A0A067FAY0, A0A067FI25, A0A067FRJ1, A0A067FT64, A0A067FW41, A0A067G621, A0A067G8L1, A0A067G9E9, A0A067GFE3, A0A067GM61, A0A067GNG5, A0A067GW19, A0A067GYE7, A0A067H6W1
Basal transcription factors: A0A067D5E3, A0A067DWF5, A0A067E024, A0A067EEN0, A0A067EKH4, A0A067ENL6, A0A067EXM4, A0A067EZB2, A0A067F124, A0A067F4L9, A0A067F8T9, A0A067FAY0, A0A067FI25, A0A067FRJ1, A0A067FT64, A0A067FW41, A0A067G621, A0A067G8L1, A0A067G9E9, A0A067GFE3, A0A067GM61, A0A067GNG5, A0A067GW19, A0A067GYE7, A0A067H6W1
Mixed, incl. Transcription factor TFIIE complex, and Transcription factor TFIIA complex: A0A067E024, A0A067EKH4, A0A067EXM4, A0A067F124, A0A067FAY0, A0A067FT64, A0A067FW41, A0A067GFE3, A0A067GNG5, A0A067H6W1
Transcription factor TFIIE complex, and Transcription factor TFIIA complex: A0A067EKH4, A0A067FAY0, A0A067FT64, A0A067GFE3, A0A067GNG5
Transcription factor TFIIH holo complex: A0A067D5E3, A0A067EEN0, A0A067ENL6, A0A067EZB2, A0A067F4L9, A0A067F8T9, A0A067FI25, A0A067FRJ1, A0A067G621, A0A067G9E9, A0A067GM61
Transcription factor TFIIK complex, and Domain in transcription factors and synapse-associated proteins: A0A067D5E3, A0A067EZB2, A0A067FI25, A0A067G621, A0A067GM61
Transcription factor TFIID complex: A0A067DPC0, A0A067DWL8, A0A067DXS5, A0A067E1B2, A0A067EDM5, A0A067EQ58, A0A067EV21, A0A067EWU3, A0A067F178, A0A067F442, A0A067F6P4, A0A067FCF8, A0A067FCH7, A0A067FEB1, A0A067FV83, A0A067FVJ0, A0A067FZH8, A0A067GER7, A0A067GP96, A0A067GPT9, A0A067H7V7
Transcription factor TFIID complex: A0A067E1B2, A0A067EDM5, A0A067EQ58, A0A067EV21, A0A067EWU3, A0A067F178, A0A067F442, A0A067F6P4, A0A067FCF8, A0A067FCH7, A0A067FEB1, A0A067FV83, A0A067FVJ0, A0A067GER7, A0A067GP96, A0A067H7V7
Transcription factor TFIID complex: A0A067E1B2, A0A067EV21, A0A067F178, A0A067F442, A0A067F6P4, A0A067FCF8, A0A067FEB1, A0A067FV83, A0A067FVJ0, A0A067GER7, A0A067GP96
Transcription factor TFIID complex: A0A067F6P4, A0A067FEB1, A0A067FV83, A0A067FVJ0, A0A067GER7, A0A067GP96
RNA Polymerase I Transcription Initiation, and RNA Polymerase III Transcription: A0A067DGW7, A0A067DIC9, A0A067DIE6, A0A067DL94, A0A067DLM2, A0A067DQG7, A0A067DU81, A0A067DXG6, A0A067DXK7, A0A067DY84, A0A067E4D2, A0A067E4S8, A0A067E4W6, A0A067E579, A0A067E6L6, A0A067E7T2, A0A067EAC9, A0A067EBG6, A0A067EG52, A0A067EJJ3, A0A067EQ85, A0A067EUS0, A0A067F0H8, A0A067F163, A0A067F200, A0A067F7Q4, A0A067F9B2, A0A067F9E4, MAF1, A0A067FCU0, A0A067FDS6, A0A067FHQ9, A0A067FIS7, A0A067FIX7, A0A067FJ77, A0A067FL87, A0A067FM94, A0A067FMS8, A0A067FPN3, A0A067FTD1, A0A067FW78, A0A067G809, A0A067GCD6, A0A067GG76, A0A067GIH3, A0A067GIL9, A0A067GN92, A0A067GUJ6, A0A067GVL2, A0A067GXG7, A0A067H1L9, A0A067H3U5, A0A067HAS5
RNA Polymerase III Transcription, and RNA Polymerase I Transcription Initiation: A0A067DGW7, A0A067DIC9, A0A067DIE6, A0A067DL94, A0A067DLM2, A0A067DQG7, A0A067DU81, A0A067DXG6, A0A067DXK7, A0A067DY84, A0A067E4D2, A0A067E4S8, A0A067E4W6, A0A067E579, A0A067E6L6, A0A067E7T2, A0A067EAC9, A0A067EBG6, A0A067EG52, A0A067EJJ3, A0A067EQ85, A0A067EUS0, A0A067F0H8, A0A067F163, A0A067F200, A0A067F7Q4, A0A067F9B2, A0A067F9E4, MAF1, A0A067FCU0, A0A067FHQ9, A0A067FIS7, A0A067FM94, A0A067FMS8, A0A067FPN3, A0A067FTD1, A0A067G809, A0A067GCD6, A0A067GG76, A0A067GIH3, A0A067GIL9, A0A067GN92, A0A067GUJ6, A0A067GVL2, A0A067GXG7, A0A067H1L9, A0A067H3U5, A0A067HAS5
RNA Polymerase III Transcription, and RNA polymerase I complex: A0A067DGW7, A0A067DIC9, A0A067DIE6, A0A067DL94, A0A067DLM2, A0A067DQG7, A0A067DU81, A0A067DXG6, A0A067DXK7, A0A067DY84, A0A067E4D2, A0A067E4S8, A0A067E4W6, A0A067E579, A0A067E6L6, A0A067E7T2, A0A067EAC9, A0A067EBG6, A0A067EG52, A0A067EJJ3, A0A067EQ85, A0A067EUS0, A0A067F163, A0A067F200, A0A067F7Q4, A0A067F9B2, A0A067F9E4, MAF1, A0A067FHQ9, A0A067FM94, A0A067FPN3, A0A067FTD1, A0A067GCD6, A0A067GG76, A0A067GIH3, A0A067GIL9, A0A067GN92, A0A067GUJ6, A0A067GVL2, A0A067GXG7, A0A067H1L9, A0A067H3U5, A0A067HAS5
RNA Polymerase III Transcription, and RNA polymerase I complex: A0A067DGW7, A0A067DIC9, A0A067DIE6, A0A067DL94, A0A067DLM2, A0A067DQG7, A0A067DU81, A0A067DXG6, A0A067DXK7, A0A067DY84, A0A067E4D2, A0A067E4W6, A0A067E6L6, A0A067E7T2, A0A067EAC9, A0A067EBG6, A0A067EG52, A0A067EQ85, A0A067EUS0, A0A067F163, A0A067F200, A0A067F7Q4, A0A067F9B2, A0A067FHQ9, A0A067FM94, A0A067FPN3, A0A067FTD1, A0A067GCD6, A0A067GG76, A0A067GIH3, A0A067GIL9, A0A067GN92, A0A067GUJ6, A0A067GVL2, A0A067GXG7, A0A067H1L9, A0A067H3U5, A0A067HAS5
RNA Polymerase III Transcription Initiation From Type 2 Promoter, and RNA polymerase I complex: A0A067DIC9, A0A067DIE6, A0A067DL94, A0A067DLM2, A0A067DQG7, A0A067DU81, A0A067DXG6, A0A067DXK7, A0A067DY84, A0A067E4D2, A0A067E6L6, A0A067EAC9, A0A067EBG6, A0A067EG52, A0A067EUS0, A0A067F163, A0A067F200, A0A067F7Q4, A0A067F9B2, A0A067FM94, A0A067FPN3, A0A067FTD1, A0A067GCD6, A0A067GG76, A0A067GIH3, A0A067GIL9, A0A067GN92, A0A067GUJ6, A0A067GVL2, A0A067GXG7, A0A067H1L9, A0A067H3U5, A0A067HAS5
RNA polymerase III complex: A0A067DQG7, A0A067DU81, A0A067DY84, A0A067E4D2, A0A067E6L6, A0A067EAC9, A0A067EG52, A0A067FM94, A0A067GCD6, A0A067GG76, A0A067GIH3, A0A067GIL9, A0A067GVL2, A0A067GXG7, A0A067H3U5
RNA polymerase III complex: A0A067DQG7, A0A067DY84, A0A067E4D2, A0A067E6L6, A0A067EAC9, A0A067FM94, A0A067GCD6, A0A067GG76, A0A067GIL9, A0A067H3U5
DNA-directed RNA polymerase, and DNA-directed RNA-polymerase II subunit: A0A067EAC9, A0A067FM94, A0A067GCD6, A0A067GG76, A0A067H3U5
Mixed, incl. Ribosomal S3Ae family, and E3 ubiquitin-protein ligase RNF170: A0A067DFM2, A0A067DIM6, A0A067DXA8, A0A067E5J7, A0A067FZU9
